A KEGG organism pathway
Organism: Lethenteron reissneri (Far Eastern brook lamprey) (Eukaryotes > Animals > other Vertebrates > Jawless fishes)
Derived from the reference map by orthology, which does not show that the pathway is active here.

Reaction sequence 1:
1. Uracil <=> 5,6-Dihydrouracil. 5,6-Dihydrouracil + NADP+ <=> Uracil + NADPH + H+ (R00978, EC 1.3.1.2). Catalysed by dihydropyrimidine dehydrogenase (NADP+): 133346378, 133346384.
2. 5,6-Dihydrouracil => 3-Ureidopropionate. 5,6-Dihydrouracil + H2O <=> 3-Ureidopropionate (R02269, EC 3.5.2.2). Catalysed by dihydropyrimidinase: 133344112.
3. 3-Ureidopropionate => beta-Alanine. 3-Ureidopropionate + H2O <=> beta-Alanine + CO2 + Ammonia (R00905, EC 3.5.1.6). Catalysed by beta-ureidopropionase: UPB1 (133348882).
4. New starting compound: Thymine => (R)-5,6-Dihydrothymine. (R)-5,6-Dihydrothymine + NADP+ <=> Thymine + NADPH + H+ (R01415, EC 1.3.1.2). Catalysed by dihydropyrimidine dehydrogenase (NADP+): 133346378, 133346384.
5. (R)-5,6-Dihydrothymine => (R)-3-Ureidoisobutyrate. (R)-5,6-Dihydrothymine + H2O <=> (R)-3-Ureidoisobutyrate (R03055, EC 3.5.2.2). Catalysed by dihydropyrimidinase: 133344112.
6. (R)-3-Ureidoisobutyrate => (R)-3-Amino-2-methylpropanoate. (R)-3-Ureidoisobutyrate + H2O <=> (R)-3-Amino-2-methylpropanoate + CO2 + Ammonia (R04666, EC 3.5.1.6). Catalysed by beta-ureidopropionase: UPB1.

Further reactions:
(R)-4'-Phosphopantothenoyl-L-cysteine => Pantetheine 4'-phosphate. (R)-4'-Phosphopantothenoyl-L-cysteine <=> Pantetheine 4'-phosphate + CO2 (R03269, EC 4.1.1.36). Catalysed by phosphopantothenoylcysteine decarboxylase: 133355080, 133355081.
Pantetheine 4'-phosphate <=> Dephospho-CoA. ATP + Pantetheine 4'-phosphate <=> Diphosphate + Dephospho-CoA (R03035, EC 2.7.7.3). Catalysed by phosphopantetheine adenylyltransferase / dephospho-CoA kinase: COASY (133349790).
L-Valine <=> 3-Methyl-2-oxobutanoic acid. L-Valine + 2-Oxoglutarate <=> 3-Methyl-2-oxobutanoic acid + L-Glutamate (R01214, EC 2.6.1.42). Catalysed by branched-chain amino acid aminotransferase: 133342484.
L-Aspartate => beta-Alanine. L-Aspartate <=> beta-Alanine + CO2 (R00489, EC 4.1.1.11). Catalysed by sulfinoalanine decarboxylase / aspartate 1-decarboxylase: GADL1 (133344737).
Pantothenate => D-4'-Phosphopantothenate. ATP + Pantothenate <=> ADP + D-4'-Phosphopantothenate (R03018, EC 2.7.1.33). Catalysed by type II pantothenate kinase: 133343497, 133361557.
Dephospho-CoA => CoA. ATP + Dephospho-CoA <=> ADP + CoA (R00130, EC 2.7.1.24). Catalysed by phosphopantetheine adenylyltransferase / dephospho-CoA kinase: COASY.
3-Aminopropanal => beta-Alanine. 3-Aminopropanal + NAD+ + H2O <=> beta-Alanine + NADH + H+ (R00904, EC 1.2.1.3). Catalysed by aldehyde dehydrogenase (NAD+): ALDH16A1 (133342108), 133348531.
Pantetheine 4'-phosphate <=> Dephospho-CoA. Dephospho-CoA + H2O <=> Pantetheine 4'-phosphate + AMP (R03036, EC 3.6.1.9). Catalysed by ectonucleotide pyrophosphatase/phosphodiesterase family member 1/3: 133347668.
CoA + Apo-[acyl-carrier protein] => Acyl-carrier protein + Adenosine 3',5'-bisphosphate. CoA + Apo-[acyl-carrier protein] <=> Adenosine 3',5'-bisphosphate + Acyl-carrier protein (R01625, EC 2.7.8.-). Catalysed by 4'-phosphopantetheinyl transferase: AASDHPPT (133350056).
Pantetheine => Pantetheine 4'-phosphate. ATP + Pantetheine <=> ADP + Pantetheine 4'-phosphate (R02971, EC 2.7.1.33). Catalysed by type II pantothenate kinase: 133343497, 133361557.
Pantetheine => Pantothenate. Pantetheine + H2O <=> Pantothenate + Cysteamine (R02973, EC 3.5.1.92). Catalysed by pantetheine hydrolase: 133347589.
N-((R)-Pantothenoyl)-L-cysteine => (R)-4'-Phosphopantothenoyl-L-cysteine. ATP + N-((R)-Pantothenoyl)-L-cysteine <=> ADP + (R)-4'-Phosphopantothenoyl-L-cysteine (R04391, EC 2.7.1.33). Catalysed by type II pantothenate kinase: 133343497, 133361557.

The pathway described above: Pantothenate and CoA biosynthesis - Lethenteron reissneri (Far Eastern brook lamprey)
KEGG pathway lrj00770
Class: Metabolism > Metabolism of cofactors and vitamins

Modules complete in this genome:
Pyrimidine degradation, uracil => beta-alanine, thymine => 3-aminoisobutanoate (M00046)
